Lipoprotein biosynthesis (N-acyl transfer) in Pandoraea communis

Class: Protein modification. Proteins placed by automatic annotation (unreviewed entries).

Member: apolipoprotein N-acyltransferase (EC 2.3.1.269). Genes: lnt (PCO31111_03056, A0A5E4W2Z0)
  N-terminal S-1,2-diacyl-sn-glyceryl-L-cysteinyl-[lipoprotein] + a glycerophospholipid = N-acyl-S-1,2-diacyl-sn-glyceryl-L-cysteinyl-[lipoprotein] + a 2-acyl-sn-glycero-3-phospholipid + H(+) [RHEA:48228]
